Organism: Edhazardia aedis USNM 41457. Proteins placed by automatic annotation (unreviewed entries).

Other members. Genes: EDEG_03892 (J9D128)

Pathway: iron-sulfur cluster biosynthesis (cofactor biosynthesis) in Edhazardia aedis USNM 41457.
